Organism: Altererythrobacter lutimaris. Proteins placed by automatic annotation (unreviewed entries).

Sub-pathway: AMP from IMP
Step 1 of 2: adenylosuccinate synthase (EC 6.3.4.4). Genes: purA (HUO12_07075, A0A850HD78)
  IMP + L-aspartate + GTP = N(6)-(1,2-dicarboxyethyl)-AMP + GDP + phosphate + 2 H(+) [RHEA:15753]
Step 2 of 2: adenylosuccinate lyase (EC 4.3.2.2). Genes: HUO12_02645 (A0A850H7P4)
  N(6)-(1,2-dicarboxyethyl)-AMP = fumarate + AMP [RHEA:16853]
  (2S)-2-[5-amino-1-(5-phospho-beta-D-ribosyl)imidazole-4-carboxamido]succinate = 5-amino-1-(5-phospho-beta-D-ribosyl)imidazole-4-carboxamide + fumarate [RHEA:23920]

Pathway: AMP biosynthesis via de novo pathway (purine metabolism) in Altererythrobacter lutimaris.
